Pyridoxine 5'-phosphate biosynthesis in Knoellia subterranea KCTC 19937

Class: Cofactor biosynthesis. Proteins placed by automatic annotation (unreviewed entries).

Sub-pathway: pyridoxine 5'-phosphate from D-erythrose 4-phosphate
Step 3 of 5: phosphoserine transaminase (EC 2.6.1.52). Genes: serC (N803_04175, A0A0A0JKS0)
  4-(phosphooxy)-L-threonine + 2-oxoglutarate = (R)-3-hydroxy-2-oxo-4-phosphooxybutanoate + L-glutamate [RHEA:16573]
  O-phospho-L-serine + 2-oxoglutarate = 3-phosphooxypyruvate + L-glutamate [RHEA:14329]
